Propanoate metabolism - Staphylococcus simiae
KEGG pathway ssim00640
Organism: Staphylococcus simiae (Prokaryotes > Bacteria > Bacilli > Staphylococcus)
Genes are placed on KEGG's reference pathway by orthology. The organism may not use every step.
Class: Metabolism > Carbohydrate metabolism

Reactions
  Propanoyl-CoA <=> Propionyladenylate. Propionyladenylate + CoA <=> AMP + Propanoyl-CoA (R00926, EC 6.2.1.1). Catalysed by acetyl-CoA synthetase: acsA (SAMEA4384339_1616), bclA (SAMEA4384339_2414).
  Propionyladenylate <=> Propanoate. ATP + Propanoate <=> Diphosphate + Propionyladenylate (R01354, EC 6.2.1.1). Catalysed by acetyl-CoA synthetase: acsA, bclA.
  Propanoyl phosphate <=> Propanoyl-CoA. Propanoyl-CoA + Orthophosphate <=> Propanoyl phosphate + CoA (R00921, EC 2.3.1.8). Catalysed by phosphate acetyltransferase: pta (SAMEA4384339_0536).
  2-Oxobutanoate <=> Propanoyl-CoA. 2-Oxobutanoate + CoA <=> Propanoyl-CoA + Formate (R06987, EC 2.3.1.54). Catalysed by formate C-acetyltransferase: pflB (SAMEA4384339_0163).
  Thiamin diphosphate + 2-Oxobutanoate => 2-(alpha-Hydroxypropyl)thiamine diphosphate. 2-Oxobutanoate + Thiamin diphosphate <=> 2-(alpha-Hydroxypropyl)thiamine diphosphate + CO2 (R10996, EC 1.2.4.4). Catalysed by 2-oxoisovalerate dehydrogenase E1 component subunit alpha: bfmBAA (SAMEA4384339_1409); 2-oxoisovalerate dehydrogenase E1 component subunit beta: bfmBAB (SAMEA4384339_1408).
  2-(alpha-Hydroxypropyl)thiamine diphosphate + Enzyme N6-(lipoyl)lysine <=> Enzyme N6-(S-propyldihydrolipoyl)lysine + Thiamin diphosphate (R10997, EC 1.2.4.4). Catalysed by 2-oxoisovalerate dehydrogenase E1 component subunit alpha: bfmBAA; 2-oxoisovalerate dehydrogenase E1 component subunit beta: bfmBAB.
  Enzyme N6-(S-propyldihydrolipoyl)lysine => Enzyme N6-(dihydrolipoyl)lysine + Propanoyl-CoA. Propanoyl-CoA + Enzyme N6-(dihydrolipoyl)lysine <=> CoA + Enzyme N6-(S-propyldihydrolipoyl)lysine (R10998, EC 2.3.1.168). Catalysed by 2-oxoisovalerate dehydrogenase E2 component (dihydrolipoyl transacylase): bmfBB (SAMEA4384339_1407).
  Enzyme N6-(dihydrolipoyl)lysine => Enzyme N6-(lipoyl)lysine. Enzyme N6-(dihydrolipoyl)lysine + NAD+ <=> Enzyme N6-(lipoyl)lysine + NADH + H+ (R07618, EC 1.8.1.4). Catalysed by dihydrolipoyl dehydrogenase: pdhD (SAMEA4384339_1008), SAMEA4384339_1410.
  Propanoate <=> Propanoyl-CoA. Acetyl-CoA + Propanoate <=> Acetate + Propanoyl-CoA (R00928, EC 2.8.3.1). Catalysed by propionate CoA-transferase: ctfA (SAMEA4384339_0172).
  Propanoate <=> Propanoyl phosphate. ATP + Propanoate <=> ADP + Propanoyl phosphate (R01353, EC 2.7.2.1). Catalysed by acetate kinase: ackA (SAMEA4384339_1593).
  Propenoyl-CoA => Propanoyl-CoA. Propanoyl-CoA + NADP+ <=> Propenoyl-CoA + NADPH + H+ (R00919, EC 1.3.1.-). Catalysed by acrylyl-CoA reductase (NADPH): yhfP (SAMEA4384339_2207).
  beta-Alanine <=> 3-Oxopropanoate. beta-Alanine + 2-Oxoglutarate <=> 3-Oxopropanoate + L-Glutamate (R00908, EC 2.6.1.19). Catalysed by 4-aminobutyrate aminotransferase: gabT (SAMEA4384339_2402).
  Acetyl-CoA => Malonyl-CoA. ATP + Acetyl-CoA + HCO3- <=> ADP + Orthophosphate + Malonyl-CoA (R00742, EC 6.4.1.2). Catalysed by acetyl-CoA carboxylase, biotin carboxylase subunit: cfiB_2 (SAMEA4384339_1418), accC (SAMEA4384339_1493); acetyl-CoA carboxylase carboxyl transferase subunit alpha: accA (SAMEA4384339_1582); acetyl-CoA carboxylase carboxyl transferase subunit beta: accD (SAMEA4384339_1583); acetyl-CoA carboxylase biotin carboxyl carrier protein: accB_1 (SAMEA4384339_1419), accB_2 (SAMEA4384339_1494).
  Succinate <=> Succinyl-CoA. ATP + Succinate + CoA <=> ADP + Orthophosphate + Succinyl-CoA (R00405, EC 6.2.1.5). Catalysed by succinyl-CoA synthetase alpha subunit: sucD (SAMEA4384339_1132); succinyl-CoA synthetase beta subunit: sucC (SAMEA4384339_1131).
  2-Hydroxybutanoic acid <=> 2-Oxobutanoate. 2-Hydroxybutanoic acid + NAD+ <=> 2-Oxobutanoate + NADH + H+ (R01000, EC 1.1.1.27). Catalysed by L-lactate dehydrogenase: ldh2 (SAMEA4384339_2400), lctE (SAMEA4384339_0193).
  (S)-Lactate <=> Lactoyl-CoA. Lactoyl-CoA + Propanoate <=> (S)-Lactate + Propanoyl-CoA (R01449, EC 2.8.3.1). Catalysed by propionate CoA-transferase: ctfA.
